Pathway: Fructose and mannose metabolism - Gracilibacillus caseinilyticus
KEGG pathway gcs00051
Organism: Gracilibacillus caseinilyticus (Prokaryotes > Bacteria > Bacilli > Gracilibacillus)
Projected from a reference pathway through KEGG orthologs, so not all of it need apply to this organism.
Class: Metabolism > Carbohydrate metabolism

[Reactions]
- D-Fructose 6-phosphate <=> D-Mannose 6-phosphate. D-Mannose 6-phosphate <=> D-Fructose 6-phosphate (R00772, EC 5.3.1.8). Catalysed by mannose-6-phosphate isomerase: manA (MUN88_05860).
- D-Fructose => D-Fructose 6-phosphate. ATP + D-Fructose <=> ADP + D-Fructose 6-phosphate (R00760, EC 2.7.1.4). Catalysed by fructokinase: MUN88_21200.
- D-Fructose 6-phosphate => D-Fructose 1,6-bisphosphate. ATP + D-Fructose 6-phosphate <=> ADP + D-Fructose 1,6-bisphosphate (R00756, EC 2.7.1.11). Catalysed by 6-phosphofructokinase 1: MUN88_06465, pfkA (MUN88_13885).
- D-Fructose 1,6-bisphosphate => D-Fructose 6-phosphate. D-Fructose 1,6-bisphosphate + H2O <=> D-Fructose 6-phosphate + Orthophosphate (R00762, EC 3.1.3.11). Catalysed by fructose-1,6-bisphosphatase III: MUN88_07235.
- D-Fructose 1,6-bisphosphate <=> D-Glyceraldehyde 3-phosphate. D-Fructose 1,6-bisphosphate <=> Glycerone phosphate + D-Glyceraldehyde 3-phosphate (R01068, EC 4.1.2.13). Catalysed by fructose-bisphosphate aldolase, class II: MUN88_06485, fba (MUN88_09325).
- D-Glyceraldehyde 3-phosphate <=> Glycerone phosphate (R01015, EC 5.3.1.1). Catalysed by triosephosphate isomerase (TIM): tpiA (MUN88_19710).
- D-Fructose 1-phosphate <=> Glycerone phosphate + D-Glyceraldehyde (R02568, EC 4.1.2.13). Catalysed by fructose-bisphosphate aldolase, class II: MUN88_06485, fba.
- D-Fructose 1-phosphate => D-Fructose 1,6-bisphosphate. ATP + D-Fructose 1-phosphate <=> ADP + D-Fructose 1,6-bisphosphate (R13203, EC 2.7.1.56). Catalysed by 1-phosphofructokinase: pfkB (MUN88_07765).
- D-Fructose => D-Fructose 1-phosphate. Protein N(pi)-phospho-L-histidine + D-Fructose <=> Protein histidine + D-Fructose 1-phosphate (R03232, EC 2.7.1.202). Catalysed by fructose PTS system EIIBC or EIIC component: MUN88_07770.
- D-Mannose => D-Mannose 6-phosphate. Protein N(pi)-phospho-L-histidine + D-Mannose <=> Protein histidine + D-Mannose 6-phosphate (R02630, EC 2.7.1.191). Catalysed by mannose PTS system EIIAB component: MUN88_06030; mannose PTS system EIIC component: MUN88_06035; mannose PTS system EIID component: MUN88_06040; mannose PTS system EIIBCA component: MUN88_00240.
- 1,4-beta-D-Mannan => D-Mannose. 1,4-beta-D-Mannan + (n-1) H2O <=> n D-Mannose (R01332, EC 3.2.1.78). Catalysed by mannan endo-1,4-beta-mannosidase: MUN88_01900.
- L-Rhamnose <=> L-Rhamnulose (R02437, EC 5.3.1.14). Catalysed by L-rhamnose isomerase: rhaA (MUN88_16760).
- L-Rhamnulose => L-Rhamnulose 1-phosphate. ATP + L-Rhamnulose <=> ADP + L-Rhamnulose 1-phosphate (R03014, EC 2.7.1.5). Catalysed by rhamnulokinase: MUN88_07835, rhaB (MUN88_16765).
- alpha-D-Glucose <=> D-Fructose (R00878, EC 5.3.1.5). Catalysed by xylose isomerase: xylA (MUN88_20525).
- D-Sorbitol => alpha-D-Glucose. D-Sorbitol + Oxygen <=> alpha-D-Glucose + Hydrogen peroxide (R11620, EC 1.1.3.41). Catalysed by alditol oxidase: MUN88_07280.
- L-Fucose <=> L-Fuculose (R03163, EC 5.3.1.25, 5.3.1.3). Catalysed by L-fucose/D-arabinose isomerase: MUN88_07840.
- L-Fuculose 1-phosphate => (S)-Lactaldehyde + Glycerone phosphate. L-Fuculose 1-phosphate <=> Glycerone phosphate + (S)-Lactaldehyde (R02262, EC 4.1.2.17). Catalysed by L-fuculose-phosphate aldolase: MUN88_07830.
- D-Allose 6-phosphate <=> D-Allulose 6-phosphate (R09030, EC 5.3.1.6). Catalysed by ribose 5-phosphate isomerase B: rpiB (MUN88_09395).
- L-Fucono-1,5-lactone => L-Fuconate. L-Fucono-1,5-lactone + H2O <=> L-Fuconate (R10689, EC 3.1.1.120). Catalysed by L-fucono-1,5-lactonase: MUN88_12830.
- alpha-L-Fucopyranose <=> beta-L-Fucopyranose (R10764, EC 5.1.3.29). Catalysed by L-fucose mutarotase: MUN88_07825.

[Compounds on the reference map, across all species]
D-Fructose 6-phosphate; D-Fructose; GDP-mannose; Glycerone phosphate; D-Glyceraldehyde 3-phosphate; D-Mannose; (S)-Lactate; L-Sorbose; alpha-D-Glucose; D-Mannose 6-phosphate; GDP-L-fucose; D-Fructose 1,6-bisphosphate; Mannitol; (S)-Lactaldehyde; Mannan; L-Rhamnose; D-Glyceraldehyde; D-Mannose 1-phosphate; D-Mannitol 1-phosphate; beta-D-Fructose 2,6-bisphosphate; D-Sorbitol; L-Rhamnulose; GDP-D-mannuronate; L-Fucose; D-Fructose 1-phosphate; Sorbitol 6-phosphate; L-Fuculose 1-phosphate; L-Rhamnulose 1-phosphate; GDP-4-dehydro-6-deoxy-D-mannose; Fructan; D-Allose; L-Fuconate; L-Fuculose; (Alginate)n; L-Rhamnonate; L-Rhamnofuranose; 1,4-beta-D-Mannan; Sorbose 1-phosphate; D-Allose 6-phosphate; GDP-6-deoxy-D-talose; L-Fucose 1-phosphate; L-Rhamnono-1,4-lactone; GDP-6-deoxy-D-mannose; beta-D-Fructose 2-phosphate; 2-Dehydro-3-deoxy-L-fuconate; 2-Dehydro-3-deoxy-L-rhamnonate; (beta-D-Mannuronate)n; Oligouronide with 4-deoxy-alpha-L-erythro-hex-4-enopyranuronosyl group; ADP-mannose; 2-(alpha-D-Mannosyl)-3-phosphoglycerate; 2-O-(alpha-D-Mannosyl)-D-glycerate; L-Fucono-1,5-lactone; D-Allulose 6-phosphate; 2,4-Diketo-3-deoxy-L-fuconate; alpha-L-Fucopyranose; beta-L-Fucopyranose

[Related pathways]
- Glycolysis / Gluconeogenesis; Galactose metabolism; Ascorbate and aldarate metabolism; Amino sugar and nucleotide sugar metabolism; Pyruvate metabolism
